Pathway: Propanoate metabolism - Frigidibacter mobilis
KEGG pathway daa00640
Organism: Frigidibacter mobilis (Prokaryotes > Bacteria > Alphaproteobacteria > Frigidibacter)
The steps and any description are KEGG's general ones. This genome's genes are matched to them by orthology.
Class: Metabolism > Carbohydrate metabolism

## Propanoyl-CoA metabolism, propanoyl-CoA => succinyl-CoA (module M00741, complete in this genome)
Step 1: Propanoyl-CoA => (S)-Methylmalonyl-CoA. ATP + Propanoyl-CoA + HCO3- <=> ADP + Orthophosphate + (S)-Methylmalonyl-CoA (R01859, EC 6.4.1.3). Catalysed by propionyl-CoA carboxylase alpha subunit: AKL17_2393; propionyl-CoA carboxylase beta subunit: AKL17_2399; acetyl-CoA/propionyl-CoA/long-chain acyl-CoA carboxylase, biotin carboxylase, biotin carboxyl carrier protein: AKL17_4463.
Step 2: (S)-Methylmalonyl-CoA <=> (R)-Methylmalonyl-CoA. (R)-Methylmalonyl-CoA <=> (S)-Methylmalonyl-CoA (R02765, EC 5.1.99.1). Catalysed by methylmalonyl-CoA/ethylmalonyl-CoA epimerase: AKL17_1163.
Step 3: (R)-Methylmalonyl-CoA <=> Succinyl-CoA (R00833, EC 5.4.99.2). Catalysed by methylmalonyl-CoA mutase: AKL17_2390.

## Further reactions
  Propenoyl-CoA <=> 3-Hydroxypropionyl-CoA. 3-Hydroxypropionyl-CoA <=> Propenoyl-CoA + H2O (R03045, EC 4.2.1.17). Catalysed by 3-hydroxyacyl-CoA dehydrogenase / enoyl-CoA hydratase / 3-hydroxybutyryl-CoA epimerase: AKL17_3430.
  3-Oxopropanoate => Acetyl-CoA. 3-Oxopropanoate + CoA + NAD+ <=> Acetyl-CoA + CO2 + NADH + H+ (R00705, EC 1.2.1.18, 1.2.1.27). Catalysed by malonate-semialdehyde dehydrogenase (acetylating) / methylmalonate-semialdehyde dehydrogenase: AKL17_1784.
  3-Oxopropanoate => Acetyl-CoA. 3-Oxopropanoate + CoA + NADP+ <=> Acetyl-CoA + CO2 + NADPH + H+ (R00706, EC 1.2.1.18). Catalysed by malonate-semialdehyde dehydrogenase (acetylating) / methylmalonate-semialdehyde dehydrogenase: AKL17_1784.
  Propanoyl-CoA <=> Propionyladenylate. Propionyladenylate + CoA <=> AMP + Propanoyl-CoA (R00926, EC 6.2.1.1, 6.2.1.17). Catalysed by acetyl-CoA synthetase: AKL17_0305, AKL17_4474; propionyl-CoA synthetase: AKL17_3445.
  Propionyladenylate <=> Propanoate. ATP + Propanoate <=> Diphosphate + Propionyladenylate (R01354, EC 6.2.1.1, 6.2.1.17). Catalysed by acetyl-CoA synthetase: AKL17_0305, AKL17_4474; propionyl-CoA synthetase: AKL17_3445.
  Enzyme N6-(dihydrolipoyl)lysine => Enzyme N6-(lipoyl)lysine. Enzyme N6-(dihydrolipoyl)lysine + NAD+ <=> Enzyme N6-(lipoyl)lysine + NADH + H+ (R07618, EC 1.8.1.4). Catalysed by dihydrolipoyl dehydrogenase: AKL17_3626, AKL17_2795.
  Propanoate <=> Propanoyl phosphate. ATP + Propanoate <=> ADP + Propanoyl phosphate (R01353, EC 2.7.2.1). Catalysed by acetate kinase: AKL17_1101.
  3-Oxopropanoate <=> beta-Alanine. L-Alanine + 3-Oxopropanoate <=> Pyruvate + beta-Alanine (R00907, EC 2.6.1.18). Catalysed by beta-alanine--pyruvate transaminase: AKL17_1980.
  beta-Alanine <=> 3-Oxopropanoate. beta-Alanine + 2-Oxoglutarate <=> 3-Oxopropanoate + L-Glutamate (R00908, EC 2.6.1.19). Catalysed by 4-aminobutyrate aminotransferase: AKL17_2036.
  Acetyl-CoA => Malonyl-CoA. ATP + Acetyl-CoA + HCO3- <=> ADP + Orthophosphate + Malonyl-CoA (R00742, EC 6.4.1.2). Catalysed by acetyl-CoA carboxylase, biotin carboxylase subunit: AKL17_1999; acetyl-CoA carboxylase carboxyl transferase subunit alpha: AKL17_0181; acetyl-CoA carboxylase carboxyl transferase subunit beta: AKL17_4706; acetyl-CoA carboxylase biotin carboxyl carrier protein: AKL17_1998; acetyl-CoA/propionyl-CoA/long-chain acyl-CoA carboxylase, biotin carboxylase, biotin carboxyl carrier protein: AKL17_4463.
  Malonyl-CoA => Acetyl-CoA. Malonyl-CoA <=> Acetyl-CoA + CO2 (R00233, EC 4.1.1.9). Catalysed by malonyl-CoA decarboxylase: AKL17_1381.
  (S)-Methylmalonate semialdehyde => Propanoyl-CoA. (S)-Methylmalonate semialdehyde + CoA + NAD+ <=> Propanoyl-CoA + CO2 + NADH + H+ (R00935, EC 1.2.1.27). Catalysed by malonate-semialdehyde dehydrogenase (acetylating) / methylmalonate-semialdehyde dehydrogenase: AKL17_1784.
  Succinate <=> Succinyl-CoA. ATP + Succinate + CoA <=> ADP + Orthophosphate + Succinyl-CoA (R00405, EC 6.2.1.5). Catalysed by succinyl-CoA synthetase alpha subunit: AKL17_3631; succinyl-CoA synthetase beta subunit: AKL17_3632.
  2-Hydroxybutanoic acid <=> 2-Oxobutanoate. 2-Hydroxybutanoic acid + NAD+ <=> 2-Oxobutanoate + NADH + H+ (R01000, EC 1.1.1.27). Catalysed by L-lactate dehydrogenase: AKL17_1196.

## Modules complete in this genome
  Propanoyl-CoA metabolism, propanoyl-CoA => succinyl-CoA (M00741)
